One subsystem of EMBL GEMs Beutenbergia cavernae DSM 12333, a genome-scale metabolic model of Beutenbergia cavernae DSM 12333: 4 reactions and 5 genes.
The model file names no subsystems; reactions are grouped by the subsystem or pathway that their identifiers have in BiGG, VMH, KEGG or MetaCyc, so a group may be only a fragment of its pathway.

- H2O + Cellobiose => 2 D-Glucose in the cytosol. Beta-glucosidase (EC 3.2.1.74), encoded by WP_015883201.1 or WP_015884522.1.
- H2O + Maltose 6'-phosphate => D-Glucose 6-phosphate + D-Glucose in the cytosol. Maltose 6  phosphate glucosidase (EC 3.2.1.122), encoded by WP_015883073.1.
- H2O + Maltose => 2 D-Glucose in the cytosol. Alpha glucosidase (EC 3.2.1.20), encoded by WP_015882281.1.
- Maltose + Phosphate => D-Glucose + Beta D Glucose 1 phosphate in the cytosol. Maltose phosphorylase (EC 2.4.1.8), encoded by WP_043349448.1.

Genes: WP_015883201.1, WP_015884522.1, WP_015883073.1, WP_015882281.1, WP_043349448.1

Subsystem: Starch and sucrose metabolism